Organism: Paraglaciecola psychrophila 170. Proteins placed by automatic annotation (unreviewed entries).

Sub-pathway: L-homoserine from L-aspartate
Step 1 of 3: aspartate kinase (EC 2.7.2.4). Genes: C427_1276 (K7A0A3)
  L-aspartate + ATP = 4-phospho-L-aspartate + ADP [RHEA:23776]
Step 1 of 3: aspartate kinase (EC 2.7.2.4); homoserine dehydrogenase (EC 1.1.1.3). Genes: C427_0708 (K7A2U7)
  L-aspartate + ATP = 4-phospho-L-aspartate + ADP [RHEA:23776]
  L-homoserine + NAD(+) = L-aspartate 4-semialdehyde + NADH + H(+) [RHEA:15757]
  L-homoserine + NADP(+) = L-aspartate 4-semialdehyde + NADPH + H(+) [RHEA:15761]
Step 2 of 3: aspartate-semialdehyde dehydrogenase (EC 1.2.1.11). Genes: asd (C427_1426, K7ABB2)
  L-aspartate 4-semialdehyde + phosphate + NADP(+) = 4-phospho-L-aspartate + NADPH + H(+) [RHEA:24284]

Sub-pathway: L-methionine from L-homocysteine (MetH route)
Step 1 of 1: methionine synthase (EC 2.1.1.13). Genes: C427_3639 (M4S515)
  (6S)-5-methyl-5,6,7,8-tetrahydrofolate + L-homocysteine = (6S)-5,6,7,8-tetrahydrofolate + L-methionine [RHEA:11172]

Sub-pathway: O-succinyl-L-homoserine from L-homoserine
Step 1 of 1: homoserine O-succinyltransferase (EC 2.3.1.46). Genes: metAS (C427_3641, K6Z4B8)
  L-homoserine + succinyl-CoA = O-succinyl-L-homoserine + CoA [RHEA:22008]

Pathway: L-methionine biosynthesis via de novo pathway (amino-acid biosynthesis) in Paraglaciecola psychrophila 170.
